L-methionine biosynthesis via salvage pathway in Terriglobus saanensis SP1PR4

Class: Amino-acid biosynthesis. Proteins placed by automatic annotation (unreviewed entries).

Sub-pathway: S-methyl-5-thio-alpha-D-ribose 1-phosphate from S-methyl-5'-thioadenosine (phosphorylase route)
Step 1 of 1: S-methyl-5'-thioadenosine phosphorylase (EC 2.4.2.28). Genes: mtnP (AciPR4_0711, E8V5L0)
  S-methyl-5'-thioadenosine + phosphate = 5-(methylsulfanyl)-alpha-D-ribose 1-phosphate + adenine [RHEA:11852]

Sub-pathway: L-methionine from S-methyl-5-thio-alpha-D-ribose 1-phosphate
Step 1 of 6: S-methyl-5-thioribose-1-phosphate isomerase (EC 5.3.1.23). Genes: mtnA (AciPR4_1768, E8V4U6)
  5-(methylsulfanyl)-alpha-D-ribose 1-phosphate = 5-(methylsulfanyl)-D-ribulose 1-phosphate [RHEA:19989]
